Organism: Amycolatopsis cihanbeyliensis. Proteins placed by automatic annotation (unreviewed entries).

Sub-pathway: isocitrate from oxaloacetate
Step 1 of 2: citrate synthase (unknown stereospecificity) (EC 2.3.3.16); citrate (Si)-synthase (EC 2.3.3.1). Genes: FB471_2590 (A0A542DIM4)
  oxaloacetate + acetyl-CoA + H2O = citrate + CoA + H(+) [RHEA:16845]
Step 2 of 2: aconitate hydratase (EC 4.2.1.3). Genes: FB471_0435 (A0A542DCK7)
  citrate = D-threo-isocitrate [RHEA:10336]

Sub-pathway: succinyl-CoA from 2-oxoglutarate (dehydrogenase route)
Step 1 of 1: dihydrolipoyllysine-residue succinyltransferase (EC 2.3.1.61); oxoglutarate dehydrogenase (succinyl-transferring) (EC 1.2.4.2). Genes: FB471_2239 (A0A542DHE5)
  N(6)-[(R)-dihydrolipoyl]-L-lysyl-[protein] + succinyl-CoA = N(6)-[(R)-S(8)-succinyldihydrolipoyl]-L-lysyl-[protein] + CoA [RHEA:15213]
  N(6)-[(R)-lipoyl]-L-lysyl-[protein] + 2-oxoglutarate + H(+) = N(6)-[(R)-S(8)-succinyldihydrolipoyl]-L-lysyl-[protein] + CO2 [RHEA:12188]

Sub-pathway: succinate from succinyl-CoA (ligase route)
Step 1 of 1: succinate--CoA ligase (ADP-forming) (EC 6.2.1.5); succinate--CoA ligase (GDP-forming) (EC 6.2.1.4). Genes: sucC (FB471_1735, A0A542DG02), sucD (FB471_1736, A0A542DG12), sucD (FB471_2822, A0A542DIZ6), sucC (FB471_2823, A0A542DJ16)
  succinate + ATP + CoA = succinyl-CoA + ADP + phosphate [RHEA:17661]
  GTP + succinate + CoA = succinyl-CoA + GDP + phosphate [RHEA:22120]

Sub-pathway: fumarate from succinate (eukaryal route)
Step 1 of 1: succinate dehydrogenase (EC 1.3.5.1). Genes: FB471_2779 (A0A542DIV3)
  a quinone + succinate = fumarate + a quinol [RHEA:40523]

Sub-pathway: (S)-malate from fumarate
Step 1 of 1: fumarate hydratase (EC 4.2.1.2). Genes: fumC (FB471_2345, A0A542DHQ1)
  (S)-malate = fumarate + H2O [RHEA:12460]

Not placed at a step:
Other members. Genes: FB471_2604 (A0A542DIH9)

Pathway: tricarboxylic acid cycle (carbohydrate metabolism) in Amycolatopsis cihanbeyliensis.
